Cysteine biosynthesis in Bacillus subtilis sub subtilis 168

Genome GCF_000009045.1 (Bacilli); 7 of 8 orthologous groups present.

- MET3, Sulfate adenylyltransferase small subunit (COG2046; EC 2.7.7.4): BSU_10920 (NP_388973.2, 389 aa), BSU_15590 (NP_389442.1, 382 aa)
- CysC, Adenylylsulfate kinase (COG0529; EC 2.7.1.25): BSU_10910 (NP_388972.1, 199 aa), BSU_15600 (NP_389443.1, 197 aa)
- CysH, Phosphoadenylyl sulfate (PAPS) reductase (COG0175; EC 1.8.4.8): BSU_10930 (NP_388974.2, 236 aa), BSU_15570 (NP_389440.1, 233 aa)
- CysJ, Sulfite reductase alpha subunit (flavoprotein) (COG0369; EC 1.8.1.2): BSU_07250 (NP_388606.1, 1061 aa), BSU_27160 (NP_390594.1, 1054 aa), BSU_33440 (NP_391224.1, 605 aa)
- CysI, Sulfite reductase beta subunit (hemoprotein) (COG0155; EC 1.8.1.2): BSU_33430 (NP_391223.1, 571 aa)
- CysE, Serine acetyltransferase (COG1045; EC 2.3.1.30): BSU_00930 (NP_387974.1, 217 aa)
- CysK, Cysteine synthase (COG0031; EC 2.5.1.47): BSU_00730 (NP_387954.1, 308 aa), BSU_27260 (NP_390604.1, 307 aa), BSU_29970 (NP_390875.1, 311 aa)
Not found in this genome: CysN (COG2895)
